A KEGG organism pathway
Organism: Serratia liquefaciens (Prokaryotes > Bacteria > Enterobacteria > Serratia)
The steps and any description are KEGG's general ones. This genome's genes are matched to them by orthology.
Only part of this genome's gene assignments is listed here.

Reaction sequence 1 (genes listed for only part of it)
1) D-Glucose 1-phosphate => UDP-glucose. UTP + D-Glucose 1-phosphate <=> Diphosphate + UDP-glucose (R00289, EC 2.7.7.9). Catalysed by UTP--glucose-1-phosphate uridylyltransferase: M495_07420, M495_07425, M495_13575.
2) UDP-glucose => Amylose. Reaction R00292.
3) From the substrate of step 1: D-Glucose 1-phosphate => ADP-glucose. ATP + D-Glucose 1-phosphate <=> Diphosphate + ADP-glucose (R00948, EC 2.7.7.27). Catalysed by glucose-1-phosphate adenylyltransferase: glgC (M495_23405).
4) ADP-glucose => Amylose. ADP-glucose + Amylose <=> ADP + Amylose (R02421, EC 2.4.1.21). Catalysed by starch synthase: glgA (M495_23400).
5) Amylose <=> Starch (R02110, EC 2.4.1.18). Catalysed by 1,4-alpha-glucan branching enzyme: M495_23415.

Reaction sequence 2
1) Starch => D-Glucose 1-phosphate. Starch + Orthophosphate <=> Amylose + D-Glucose 1-phosphate (R02111, EC 2.4.1.1). Catalysed by glycogen phosphorylase: M495_23360, M495_23395; 4-alpha-glucanotransferase: malQ (M495_23355); glycogen debranching enzyme: M495_23410.
2) D-Glucose 1-phosphate <=> D-Glucose 6-phosphate (R08639, EC 5.4.2.2). Catalysed by phosphoglucomutase: M495_05575.

Further reactions
* D-Glucose => D-Glucose 6-phosphate. ATP + D-Glucose <=> ADP + D-Glucose 6-phosphate (R00299, EC 2.7.1.2). Catalysed by glucokinase: glk (M495_17520).
* D-Glucose 6-phosphate <=> D-Fructose 6-phosphate (R00771, EC 5.3.1.9). Catalysed by glucose-6-phosphate isomerase: pgi (M495_22545); glucose-6-phosphate isomerase, archaeal: M495_21495, M495_21500.
* UDP-glucose + D-Glucose 6-phosphate => alpha,alpha'-Trehalose 6-phosphate. UDP-glucose + alpha-D-Glucose 6-phosphate <=> UDP + alpha,alpha'-Trehalose 6-phosphate (R02737, EC 2.4.1.15). Catalysed by trehalose 6-phosphate synthase: M495_02290.
* alpha,alpha'-Trehalose 6-phosphate => D-Glucose + D-Glucose 6-phosphate. H2O + alpha,alpha'-Trehalose 6-phosphate <=> D-Glucose + D-Glucose 6-phosphate (R00837, EC 3.2.1.93). Catalysed by trehalose-6-phosphate hydrolase: M495_01990.
* alpha,alpha-Trehalose => alpha,alpha'-Trehalose 6-phosphate. alpha,alpha-Trehalose + Protein N(pi)-phospho-L-histidine <=> alpha,alpha'-Trehalose 6-phosphate + Protein histidine (R02780, EC 2.7.1.201). Catalysed by sugar PTS system EIIA component: M495_17770; trehalose PTS system EIIBC or EIIBCA component: M495_01995.
* Cellobiose => D-Glucose. Cellobiose + H2O <=> 2 D-Glucose (R00306, EC 3.2.1.21). Catalysed by beta-glucosidase: M495_06310.
* Cellobiose => 6-Phospho-beta-D-glucosyl-(1,4)-D-glucose. Protein N(pi)-phospho-L-histidine + Cellobiose <=> Protein histidine + 6-Phospho-beta-D-glucosyl-(1,4)-D-glucose (R11172, EC 2.7.1.205). Catalysed by cellobiose PTS system EIIA component: M495_08675, M495_21305, M495_23140; cellobiose PTS system EIIB component: M495_03510, M495_08670, M495_21315; cellobiose PTS system EIIC component: M495_03515, M495_08685, M495_21310.
* 6-Phospho-beta-D-glucosyl-(1,4)-D-glucose => D-Glucose 6-phosphate + D-Glucose. 6-Phospho-beta-D-glucosyl-(1,4)-D-glucose + H2O <=> D-Glucose + D-Glucose 6-phosphate (R00839, EC 3.2.1.86). Catalysed by 6-phospho-beta-glucosidase: M495_08680, M495_23145; 6-phospho-beta-glucosidase: M495_00445, M495_02250, M495_03520, M495_11580, M495_12405, M495_21300.
* Cellodextrin => Cellobiose + D-Glucose. Cellodextrin + (n-2) H2O <=> (n-2) D-Glucose + Cellobiose (R02887, EC 3.2.1.21). Catalysed by beta-glucosidase: M495_06310.
* Starch <=> Dextrin + Maltose (R02112, EC 3.2.1.1). Catalysed by alpha-amylase: malS (M495_00105), M495_06395.
* Maltose => D-Glucose. Maltose + H2O <=> 2 D-Glucose (R00028, EC 3.2.1.20). Catalysed by alpha-glucosidase: M495_04505, M495_12505, M495_18535.
* Maltose => Maltose 6'-phosphate. Protein N(pi)-phospho-L-histidine + Maltose <=> Protein histidine + Maltose 6'-phosphate (R04111, EC 2.7.1.208). Catalysed by alpha-glucoside PTS system EIICB component: M495_09830; sugar PTS system EIIA component: M495_17770; maltose/glucose PTS system EIICB component: M495_11260.
* Maltose => D-Glucose + Amylose. Amylose + n D-Glucose <=> n Maltose (R05196, EC 2.4.1.25). Catalysed by 4-alpha-glucanotransferase: malQ.
* Maltodextrin => Maltose. Maltodextrin + H2O <=> Maltose (R11262, EC 3.2.1.1). Catalysed by alpha-amylase: malS, M495_06395.
* Sucrose => D-Glucose + D-Fructose. Sucrose + H2O <=> D-Fructose + D-Glucose (R00801, EC 3.2.1.20, 3.2.1.26). Catalysed by alpha-glucosidase: M495_04505, M495_12505, M495_18535; beta-fructofuranosidase: M495_10100, M495_21220.
* D-Fructose => D-Fructose 6-phosphate. ATP + D-Fructose <=> ADP + D-Fructose 6-phosphate (R00760, EC 2.7.1.4). Catalysed by fructokinase: M495_04440, M495_21205.
* Sucrose => Sucrose 6-phosphate. Sucrose + Protein N(pi)-phospho-L-histidine <=> Sucrose 6-phosphate + Protein histidine (R00811, EC 2.7.1.211). Catalysed by sucrose PTS system EIIBCA or EIIBC component: M495_18830, M495_21215.
* Sucrose 6-phosphate => D-Fructose + D-Glucose 6-phosphate. Sucrose 6-phosphate + H2O <=> D-Fructose + D-Glucose 6-phosphate (R03921, EC 3.2.1.26). Catalysed by beta-fructofuranosidase: M495_10100, M495_21220.
* UDP-glucose => Cellulose. UDP-glucose + Cellulose <=> UDP + Cellulose (R02889, EC 2.4.1.12). Catalysed by cellulose synthase (UDP-forming): bcsA (M495_00560).
* beta-D-Glucoside => D-Glucose. beta-D-Glucoside + H2O <=> D-Glucose + ROH (R03527, EC 3.2.1.21). Catalysed by beta-glucosidase: M495_06310.

This pathway is Starch and sucrose metabolism - Serratia liquefaciens.
KEGG pathway slq00500
Class: Metabolism > Carbohydrate metabolism

Modules complete in this genome
* Glycogen degradation, glycogen => glucose-6P (M00855)
* Glycogen biosynthesis, glucose-1P => glycogen/starch (M00854)
